AGORA2 Eggerthia catenaformis OT 569: Tyrosine metabolism
Organism: Eggerthia catenaformis OT 569
5 reactions and 9 genes.

- 3,4-Dihydroxymandelaldehyde + H+ + NADH <-> 3,4-Dihydroxyphenylethyleneglycol + NAD+ in the cytosol. 3, 4-Dihydroxyphenylethyleneglycol:NAD+ Oxidoreductase (EC 1.1.1.1), encoded by g.32469.CDS.1382 or g.32469.CDS.1224 or g.32469.CDS.307.
- L-Arogenate + NAD+ <-> CO2 + NADH + L-tyrosine in the cytosol. Arogenate dehydrogenase (NAD+) (EC 1.3.1.43), encoded by 999415.3.1534_24.peg.
- 2-Oxoglutarate + L-tyrosine <-> 3-(4-hydroxyphenyl)pyruvate + L-glutamate in the cytosol. Tyrosine Transaminase (EC 2.6.1.1, 2.6.1.5, 2.6.1.57, 2.6.1.9), encoded by 999415.3.1315_20.peg or 999415.3.186_21.peg or 999415.3.334_20.peg or 999415.3.910_21.peg.
- NAD+ + Prephenate -> 3-(4-hydroxyphenyl)pyruvate + CO2 + NADH in the cytosol. prephenate dehydrogenase (EC 1.3.1.12), encoded by 999415.3.1534_24.peg.
- NADP+ + Prephenate -> 3-(4-hydroxyphenyl)pyruvate + CO2 + NADPH in the cytosol. PrephenateNADP+ oxidoreductase(decarboxylating) (EC 1.3.1.13), encoded by g.32469.CDS.1059.

Genes: g.32469.CDS.1382, g.32469.CDS.1224, g.32469.CDS.307, 999415.3.1534_24.peg, g.32469.CDS.1059, 999415.3.1315_20.peg, 999415.3.186_21.peg, 999415.3.334_20.peg, 999415.3.910_21.peg